A KEGG organism pathway
Organism: Carya illinoinensis (pecan) (Eukaryotes > Plants > Eudicots > Walnut family)
Genes are placed on KEGG's reference pathway by orthology. The organism may not use every step.

Reactions
  (S)-Scoulerine => Isocorypalmine. S-Adenosyl-L-methionine + (S)-Scoulerine <=> S-Adenosyl-L-homocysteine + Isocorypalmine (R03835, EC 2.1.1.117). Catalysed by (S)-scoulerine 9-O-methyltransferase: 122278514, 122278733, 122278857, 122278863.
  Dopamine => 3,4-Dihydroxyphenylacetaldehyde. Dopamine + H2O + Oxygen <=> 3,4-Dihydroxyphenylacetaldehyde + Ammonia + Hydrogen peroxide (R04300, EC 1.4.3.21). Catalysed by primary-amine oxidase: 122299820, 122300551, 122300552, 122300553, 122300555, 122281212, 122281955, 122290215, 122309180.
  L-Tyrosine => 3,4-Dihydroxy-L-phenylalanine. Oxygen + 2 L-Tyrosine <=> 2 3,4-Dihydroxy-L-phenylalanine (R00031, EC 1.10.3.1). Catalysed by polyphenol oxidase: 122276549, 122276550.
  3,4-Dihydroxy-L-phenylalanine => Dopamine. 3,4-Dihydroxy-L-phenylalanine <=> Dopamine + CO2 (R02080, EC 4.1.1.28). Catalysed by aromatic-L-amino-acid/L-tryptophan decarboxylase: 122276834, 122277235, 122279686, 122279855, 122279964, 122305406, 122308416, 122275558.
  L-Tyrosine => 3-(4-Hydroxyphenyl)pyruvate. L-Tyrosine + 2-Oxoglutarate <=> 3-(4-Hydroxyphenyl)pyruvate + L-Glutamate (R00734, EC 2.6.1.1, 2.6.1.5). Catalysed by aspartate aminotransferase, chloroplastic: 122315746, 122318211; tyrosine aminotransferase: 122281928, 122307496, 122307497, 122307847, 122307879; aspartate aminotransferase, cytoplasmic: 122316940, 122319033; aspartate aminotransferase, mitochondrial: 122279969, 122304151, 122308160; bifunctional aspartate aminotransferase and glutamate/aspartate-prephenate aminotransferase: 122303583, 122307721.
  L-Tyrosine => Tyramine. L-Tyrosine <=> Tyramine + CO2 (R00736, EC 4.1.1.28). Catalysed by aromatic-L-amino-acid/L-tryptophan decarboxylase: 122276834, 122277235, 122279686, 122279855, 122279964, 122305406, 122308416, 122275558.

This pathway is Isoquinoline alkaloid biosynthesis - Carya illinoinensis (pecan).
KEGG pathway cill00950
Class: Metabolism > Biosynthesis of other secondary metabolites
